Polypeptide chain elongation in Mesorhizobium tianshanense

Class: Protein biosynthesis. Proteins placed by automatic annotation (unreviewed entries).

Other members. Genes: efp (IQ26_03369, A0A562NT44), efp (IQ26_00032, A0A562PFG5)
